S-adenosyl-L-methionine biosynthesis in Aquilegia coerulea

Class: Amino-acid biosynthesis. Proteins placed by automatic annotation (unreviewed entries).

Sub-pathway: S-adenosyl-L-methionine from L-methionine
Step 1 of 1: methionine adenosyltransferase (EC 2.5.1.6). Genes: AQUCO_03000060v1 (A0A2G5D124), AQUCO_02900068v1 (A0A2G5D365), AQUCO_02300141v1 (A0A2G5DC83), AQUCO_00300373v1 (A0A2G5EYF7)
  L-methionine + ATP + H2O = S-adenosyl-L-methionine + phosphate + diphosphate [RHEA:21080]
